EMBL GEMs Clostridium thermoalcaliphilum DSM 7309: Amino acids and related molecules
Organism: Clostridium thermoalcaliphilum DSM 7309
11 reactions and 6 genes.
The model file names no subsystems; reactions are grouped by the subsystem or pathway that their identifiers have in BiGG, VMH, KEGG or MetaCyc, so a group may be only a fragment of its pathway.

1. Acetylornithine deacetylase, EC 3.5.1.14, 3.5.1.16
   N2-Acetyl-L-ornithine + H2O => Acetate + L Ornithine  (cytosol)
   Genes: WP_079412925.1

2. N6 acetyl LL 2 6 diaminoheptanedioate amidohydrolase
   H2O + N6 Acetyl LL 2 6 diaminopimelate <=> LL-2,6-Diaminoheptanedioate + Acetate  (cytosol)
   Genes: WP_079411485.1

3. Ornithine carbamoyltransferase, EC 2.1.3.3
   Carbamoyl phosphate + L Ornithine <=> L-Citrulline + H+ + Phosphate  (cytosol)
   Genes: WP_079412763.1

4. Ornithine transaminase, EC 2.6.1.13
   2-Oxoglutarate + L Ornithine => L-Glutamate + L-Glutamate 5-semialdehyde  (cytosol)

5. Acetyl L L diaminopimelate aminotransferase
   L-Glutamate + N Acetyl L 2 amino 6 oxopimelate => 2-Oxoglutarate + N6 Acetyl LL 2 6 diaminopimelate  (cytosol)
   Genes: WP_079411647.1

6. Tetrahydrodipicolinate acetyltransferase, EC 2.3.1.-, 2.3.1.89
   Acetyl-CoA + H2O + 2,3,4,5-Tetrahydrodipicolinate => CoA + N Acetyl L 2 amino 6 oxopimelate  (cytosol)

7. Imidazolonepropionase, EC 3.5.2, 3.5.2.7
   H2O + 4-Imidazolone-5-propanoate => N-Formimidoyl-L-glutamate  (cytosol)
   Genes: WP_079411613.1

8. 5 deoxyribos 5 ylhomocysteinase, EC 4.4.1.21
   H2O + S-Ribosyl-L-homocysteine => L-Homocysteine + D-Ribose  (cytosol)

9. O succinylhomoserine lyase  methanethiol, EC 4.2.99.9
   O-Succinyl-L-homoserine + Methanethiol => H+ + L-Methionine + Succinate  (cytosol)

10. L methionine S oxide reductase  H2O2
   Hydrogen peroxide + L-Methionine => H2O + L Methionine S oxide  (cytosol)
   Genes: WP_079411187.1

11. L methionine S oxide reductase  trdrd, EC 1.8.4.13, 1.8.4.14
   Reduced thioredoxin + L Methionine S oxide => H2O + L-Methionine + Oxidized thioredoxin  (cytosol)
   Genes: WP_079411187.1

Genes: WP_079412925.1, WP_079411485.1, WP_079411647.1, WP_079411613.1, WP_079411187.1, WP_079412763.1